Cysteine biosynthesis in Melaminivora suipulveris SC2-9

Genome GCF_003008575.1 (Betaproteobacteria); 5 of 8 orthologous groups present.

- CysN, Sulfate adenylyltransferase large subunit (COG2895; EC 2.7.7.4): C6568_RS14750 (WP_234026825.1, 433 aa)
- CysH, Phosphoadenylyl sulfate (PAPS) reductase (COG0175; EC 1.8.4.8): C6568_RS14755 (WP_106684811.1, 318 aa), C6568_RS14760 (WP_106684812.1, 215 aa)
- CysI, Sulfite reductase beta subunit (hemoprotein) (COG0155; EC 1.8.1.2): C6568_RS14770 (WP_106684814.1, 598 aa)
- CysE, Serine acetyltransferase (COG1045; EC 2.3.1.30): C6568_RS14660 (WP_106684792.1, 265 aa)
- CysK, Cysteine synthase (COG0031; EC 2.5.1.47): C6568_RS11670 (WP_106684265.1, 305 aa), C6568_RS13840 (WP_106684661.1, 358 aa), C6568_RS14510 (WP_106684766.1, 301 aa)
Not found in this genome: MET3 (COG2046), CysC (COG0529), CysJ (COG0369)
